Endocytosis - Cryptococcus deneoformans JEC21
KEGG pathway cne04144
Organism: Cryptococcus deneoformans JEC21 (Eukaryotes > Fungi > Basidiomycetes > Tremellomycetes)
Derived from the reference map by orthology, which does not show that the pathway is active here.
Class: Cellular Processes > Transport and catabolism

## Interactions and regulation (reference wiring, genes placed by orthology)
  Key: -> activation, -| inhibition, => induced expression, =| repressed expression, --- binding, -+- dissociation, ..> indirect effect, -/- lost interaction, ... state change.
  CNB01300 [VPS45] --- CNJ02080 [RBSN]
  CNF02590 [CHMP5] --- CNI00460 [VPS4]
  CNI00460 [VPS4] --- CNF02310 [VTA1]
  CNI02380 [CHMP7] --- CNC00960 [CHMP4A_B]
  CNC00960 [CHMP4A_B] --- CNG00250 [PDCD6IP]
  CNA04510 [CHMP1] --- the complex of CNI00460 [VPS4] + CNF02310 [VTA1]; CNH01380 [CHMP2A]
  CNE03710 [HGS] --- CNF00910 [STAM]

## Genes
  CNL06630: Put. CPS1 protein, putative [K07941]
  CNA03760: 1-phosphatidylinositol-4-phosphate 5-kinase, putative [K00889; EC 2.7.1.68]
  CND05920: conserved hypothetical protein [K01115; EC 3.1.4.4]
  CNE01480: phospholipase D, putative [K01115; EC 3.1.4.4]
  CNJ03270: clathrin heavy chain 1, putative [K04646]
  CNG00660: vesicle-mediated transport-related protein, putative [K11824]
  CNB04170: vesicle-mediated transport-related protein, putative [K11825]
  CNB01890: intracellular protein transport-related protein, putative [K11826]
  CNN01420: vesicle-mediated transport-related protein, putative [K11827]
  CND03080: conserved hypothetical protein [K11247]
  CNA03420: Hob1p, putative [K12562]
  CNE03280: hypothetical protein [K12471]
  CNL05210: hypothetical protein [K12471]
  CNK00600: endocytosis-related protein, putative [K12472]
  CNA03290: hypothetical protein [K19366]
  CNH00220: ubiquitin-protein ligase, putative [K10591; EC 2.3.2.26]
  CNE05050: hypothetical protein [K23612]
  CNB02450: hypothetical protein [K23612]
  CNJ02010: conserved hypothetical protein [K23612]
  CNI03340: actin binding protein, putative [K17260]
  CND05140: actin binding protein, putative [K18584]
  CNF00940: structural constituent of cytoskeleton, putative [K05757]
  CNE04410: arp2/3 complex 34 kda subunit (p34-arc), putative [K05758]
  CNJ01950: arp2/3 complex 21 kda subunit (p21-arc), putative [K05756]
  CND02720: conserved hypothetical protein [K05755]
  CNA03030: arp2/3 complex 16 kda subunit (p16-arc), putative [K05754]
  CNC02320: heat shock protein 70, putative [K03283]
  CNC02520: chaperone, putative [K03283]
  CNA03160: heat shock protein sks2 (heat shock cognate protein hsc1), putative [K03283]
  CND05160: heat shock protein HSP60, putative [K03283]
  CNB04560: F-actin capping, putative [K10364]
  CNB03880: F-actin capping protein beta subunit, putative [K10365]
  CNA01710: retrograde transport, endosome to Golgi-related protein, putative [K18467]
  CND05390: protein-Golgi retention-related protein, putative [K18466]
  CNC03240: protein-Golgi retention-related protein, putative [K18468]
  CNF02650: hypothetical protein [K17918]
  CNA07360: ubiquitin-specific protease, putative [K11839; EC 3.4.19.12]
  CNK00660: RAB small monomeric GTPase, putative [K07897; EC 3.6.5.2]
  CNE03710: vacuolar protein sorting-associated protein vps27, putative [K12182]
  CNF00910: glycosyl transferase, putative [K04705]
  CNC02240: conserved hypothetical protein [K12183]
  CNA06540: vps28 protein, putative [K12184]
  CNE02330: hypothetical protein [K12185]
  CNF02700: negative regulation of transcription by glucose-related protein, putative [K12188]
  CNA02380: conserved hypothetical protein [K12190]
  CNJ02915: hypothetical protein [K12189]
  CND03860: conserved hypothetical protein [K12195]
  CNC00960: late endosome to vacuole transport-related protein, putative [K12194]
  CNA04070: late endosome to vacuole transport-related protein, putative [K12193]
  CNH01380: conserved hypothetical protein [K12191]
  CNI02380: expressed protein [K15053]
  CNI00460: ATPase, putative [K12196]
  CNF02310: late endosome to vacuole transport-related protein, putative [K12199]
  CNA04510: protein-vacuolar targeting-related protein, putative [K12197]
  CNF02590: HSPC177, putative [K12198]
  CNE00300: conserved hypothetical protein [K19476]
  CNG00250: intracellular transporter, putative [K12200]
  CND04350: protein transporter, putative [K17917]
  CNG02630: Rho1 GTPase [K04513]
  CNJ02000: GTPase, putative [K07889]
  CNM01190: GTPase, putative [K07889]
  CNJ02080: vesicle fusion-related protein, putative [K12481]
  CNB01300: VpsB, putative [K12479]
  CNC06300: lipid binding protein, putative [K17919]
  CNC04340: Rab/GTPase, putative [K07901]
  CNE01820: ras-related protein ypt3 (rab), putative [K07904]
  CNB00740: kinesin, putative [K10396; EC 5.6.1.3]
  CNH00140: Rho small monomeric GTPase, putative [K04393]
  CNF00160: Rho small monomeric GTPase, putative [K04393]
  CNE04680: conserved hypothetical protein [K12486]
  CNA07950: conserved hypothetical protein [K12486]
  CNL05690: ARF GTPase activator, putative [K12492]
  CNH03190: ARF GTPase activator, putative [K12493]
  CND05200: guanine nucleotide exchange factor, putative [K12494]
  CND02490: conserved hypothetical protein [K18442]
  CNC05000: golgi-specific brefeldin A-resistance guanine nucleotide exchange factor 1 (bfa-resistant gef 1), putative [K18443]
  CNG03220: ARF small monomeric GTPase, putative [K07937]
